Clusters of the STRING functional association network
Organism: Bdellovibrio bacteriovorus HD100
Each line gives the genes, then the name.

ccpA, ABC1, BD_RS04180, rsmC, sulA, phr, BD_RS10090, BD_RS10715, mtbA, BD_RS10725, BD_RS10730, BD_RS14550, BD_RS14570, BD_RS14575, BD_RS14580, BD_RS14585, BD_RS18095, BD_RS16605, hspA, BD_RS16615 -> Mixed, incl. Ubiquinone metabolic process, and Sugar transporter, conserved site
ccpA, ABC1, BD_RS04180, rsmC, sulA, phr, BD_RS10090, BD_RS10725, BD_RS14585, BD_RS18095, BD_RS16605, hspA, BD_RS16615 -> Mixed, incl. ABC1 atypical kinase-like domain, and NAD(P)H-binding
ccpA, ABC1, BD_RS04180, rsmC, BD_RS10725, BD_RS14585 -> Mixed, incl. ABC1 atypical kinase-like domain, and DCC1-like thiol-disulfide oxidoreductase family
maiA, BD_RS01355, BD_RS01360, BD_RS01365, BD_RS02060, BD_RS02065, tsaA, BD_RS02075, BD_RS02080, BD_RS02085, BD_RS02090, BD_RS02095, BD_RS03990, BD_RS03995, pcd, BD_RS05680, BD_RS05690, BD_RS05695, BD_RS05700, kynA, BD_RS08265, BD_RS08270, BD_RS08275, hmgA, BD_RS16190, hppD, Bd3544 -> Mixed, incl. Tyrosine metabolism, and Aromatic amino acid family catabolic process
maiA, BD_RS01355, BD_RS01360, BD_RS01365, pcd, BD_RS05680, BD_RS05690, BD_RS05695, BD_RS05700, kynA, BD_RS08265, BD_RS08270, BD_RS08275, hmgA, BD_RS16190, hppD, Bd3544 -> Mixed, incl. Tyrosine metabolism, and Aromatic amino acid family catabolic process
maiA, BD_RS01355, BD_RS01360, BD_RS01365, pcd, BD_RS05680, BD_RS05690, BD_RS05695, BD_RS05700, hmgA, BD_RS16190, hppD -> Mixed, incl. Tyrosine metabolism, and Diol metabolic process
maiA, BD_RS01365, pcd, hmgA, BD_RS16190, hppD -> Styrene degradation, and Diol metabolic process
BD_RS02060, BD_RS02065, tsaA, BD_RS02075, BD_RS02080, BD_RS02085, BD_RS02090, BD_RS02095 -> Mixed, incl. TrmO, C-terminal, and Hydrocarbon metabolic process
BD_RS01135, BD_RS03425, BD_RS03430, papC, BD_RS03440, BD_RS03445, BD_RS03450, BD_RS03455, BD_RS03460, BD_RS03465, BD_RS03470, BD_RS03480, BD_RS03700, araC, BD_RS07620, BD_RS07630, BD_RS07755, BD_RS07825, exoD, BD_RS07835, BD_RS07840, blc, BD_RS07850, BD_RS17955, BD_RS07860, pys, BD_RS07870, crtY, BD_RS07950, BD_RS12145, BD_RS12155, BD_RS12160, BD_RS12165, BD_RS12170, Bd2666, hsdR, hsdS, hsdM, BD_RS16915, Bd3699, BD_RS16945, srkA, BD_RS16965, BD_RS17740, BD_RS17745, BD_RS17750, BD_RS17755 -> Mostly uncharacterized, incl. Carotenoid biosynthesis, and DNA modification
BD_RS01135, BD_RS03700, araC, BD_RS07620, BD_RS07630, BD_RS07755, BD_RS07825, exoD, BD_RS07835, BD_RS07840, blc, BD_RS07850, BD_RS17955, BD_RS07860, pys, BD_RS07870, crtY, BD_RS07950, BD_RS12145, BD_RS12155, BD_RS12160, BD_RS12165, BD_RS12170, Bd2666, hsdR, hsdS, hsdM, BD_RS16915, Bd3699, BD_RS16945, srkA, BD_RS16965, BD_RS17740, BD_RS17745, BD_RS17750, BD_RS17755 -> Mostly uncharacterized, incl. Carotenoid biosynthesis, and DNA modification
BD_RS01135, BD_RS03700, araC, BD_RS07620, BD_RS07630, BD_RS07755, BD_RS07825, exoD, BD_RS07835, BD_RS07840, blc, BD_RS07850, BD_RS17955, BD_RS07860, pys, BD_RS07870, crtY, BD_RS07950, hsdR, hsdS, hsdM, BD_RS16915, Bd3699, BD_RS16945, srkA, BD_RS16965 -> Mixed, incl. Carotenoid biosynthesis, and DNA modification
BD_RS01135, BD_RS03700, araC, BD_RS07620, BD_RS07630, BD_RS07755, BD_RS17955, BD_RS07860, pys, BD_RS07870, crtY, BD_RS07950, hsdR, hsdS, hsdM, BD_RS16915, Bd3699, BD_RS16945, srkA, BD_RS16965 -> Mixed, incl. Carotenoid biosynthesis, and DNA modification
BD_RS01135, BD_RS07620, BD_RS07630, BD_RS07755, BD_RS17955, BD_RS07860, pys, BD_RS07870, crtY, BD_RS07950, BD_RS16965 -> Mixed, incl. Carotenoid biosynthesis, and Polyprenyl synthetase
BD_RS01135, BD_RS07620, BD_RS07630, BD_RS07755, BD_RS07950, BD_RS16965 -> Mixed, incl. Glycerophosphodiester phosphodiesterase domain, and Sulfatase
udk, upp, cdd, udk-2, BD_RS14740, pdp, pnp-2 -> UMP salvage, and Pyrimidine nucleoside metabolic process
BD_RS17955, BD_RS07860, pys, BD_RS07870, crtY -> Carotenoid biosynthesis, and Polyprenyl synthetase
hsdR, hsdS, hsdM, BD_RS16915, Bd3699 -> Defense response, and SIR2-like domain
BD_RS07825, exoD, BD_RS07835, BD_RS07840, blc, BD_RS07850 -> Mixed, incl. Calycin, and Gdt1 family
BD_RS12145, BD_RS12155, BD_RS12160, BD_RS12165, BD_RS12170, Bd2666 -> Mixed, incl. Nitrotoluene metabolic process, and HPT domain superfamily
BD_RS03425, BD_RS03430, papC, BD_RS03440, BD_RS03445, BD_RS03450, BD_RS03455, BD_RS03460, BD_RS03465, BD_RS03470, BD_RS03480 -> Mostly uncharacterized, incl. Outer membrane protein beta-barrel domain, and Aminopeptidase
BD_RS03425, BD_RS03430, papC, BD_RS03440, BD_RS03445 -> Mixed, incl. Protease
BD_RS00295, BD_RS00300, BD_RS01545, bcsA, ndh, BD_RS01560, BD_RS01565, BD_RS01570, BD_RS09285, BD_RS09290, thrB, BD_RS09330, BD_RS09335, BD_RS09340, BD_RS09345, BD_RS09350, BD_RS09355, BD_RS09360 -> Mostly uncharacterized, incl. Adenosine deaminase, and NAD metabolic process
BD_RS00295, BD_RS00300, BD_RS01545, bcsA, ndh, BD_RS01560, BD_RS01565, BD_RS01570, BD_RS09285, BD_RS09290, BD_RS09360 -> Mostly uncharacterized, incl. Adenosine deaminase, and NAD metabolic process
BD_RS00295, BD_RS00300, bcsA, BD_RS09285, BD_RS09290, BD_RS09360 -> Mixed, incl. 3-Oxoacyl-[acyl-carrier-protein (ACP)] synthase III C terminal  , and Structural constituent of chromatin
BD_RS01545, ndh, BD_RS01560, BD_RS01565, BD_RS01570 -> Mixed, incl. Adenosine deaminase, and NAD metabolic process
thrB, BD_RS09330, BD_RS09335, BD_RS09340, BD_RS09345, BD_RS09350, BD_RS09355 -> Mixed, incl. Amino acid kinase activity, and Esterase-like
BD_RS01760, BD_RS01780, BD_RS01785, BD_RS02960, BD_RS02965, nnrD, BD_RS02980, BD_RS04805, BD_RS04810, BD_RS04815, BD_RS04820, hyuB, hyuA, BD_RS08040, BD_RS08045, tdcF, BD_RS08055, BD_RS08940, BD_RS08945, BD_RS08950, BD_RS14715, yhhW-2 -> Mixed, incl. Bdellovibrio beta-sandwich, and Arginine and proline metabolism
BD_RS01760, BD_RS01780, BD_RS01785, BD_RS04805, BD_RS04810, BD_RS04815, BD_RS04820, BD_RS08040, BD_RS08045, tdcF, BD_RS08055, BD_RS14715, yhhW-2 -> Mixed, incl. Bdellovibrio beta-sandwich, and Tautomerase/MIF superfamily
BD_RS01760, BD_RS01780, BD_RS01785, BD_RS04805, BD_RS04810, BD_RS04815, BD_RS04820 -> Mixed, incl. Bdellovibrio beta-sandwich
pyrG, tmk, nrdE, dut, nrdB, nrdA, dcd, nrdG, nrdD, adk, tdk, ndk -> Pyrimidine metabolism
BD_RS08040, BD_RS08045, tdcF, BD_RS08055, yhhW-2 -> Mixed, incl. Tautomerase/MIF superfamily, and Peptidoglycan L,D-transpeptidase activity
nrdE, nrdB, nrdA, adk, ndk -> Ribonucleoside-diphosphate reductase complex, and UTP metabolic process
hyuB, hyuA, BD_RS08940, BD_RS08945, BD_RS08950 -> Arginine and proline metabolism, and Ferritin-like superfamily
BD_RS00250, BD_RS00255, BD_RS02020, rbsC, rbsD, rbsA, rbsB, BD_RS02050, ankB, BD_RS03650, BD_RS03655, BD_RS04305, endA, BD_RS04315, BD_RS04325, BD_RS04355, BD_RS04360, BD_RS04365, BD_RS04375, BD_RS04380, BD_RS04385, BD_RS04445, BD_RS05665, BD_RS06500, BD_RS06800, BD_RS08005, BD_RS08125, BD_RS08130, BD_RS08135, BD_RS08145, BD_RS08150, BD_RS08155, BD_RS08160, BD_RS08165, BD_RS08800, sugE, BD_RS11445, BD_RS11450, Bd2631, BD_RS12020, xdhA, xdhB, XdhC, phaz, BD_RS15880, BD_RS15885, add, BD_RS15900, BD_RS18210, pip, BD_RS16040, BD_RS16045, BD_RS16050, BD_RS16505, BD_RS16530, BD_RS16570, BD_RS16955, BD_RS16960, BD_RS16970, BD_RS16975 -> Mostly uncharacterized, incl. Aminopeptidase, and Endonuclease I
BD_RS02020, rbsC, rbsD, rbsA, rbsB, BD_RS02050, BD_RS04305, endA, BD_RS04315, BD_RS04325, BD_RS04355, BD_RS04360, BD_RS04365, BD_RS04375, BD_RS04380, BD_RS04385, BD_RS04445, BD_RS05665, BD_RS06500, BD_RS06800, BD_RS08800, Bd2631, BD_RS12020, xdhA, xdhB, XdhC, phaz, BD_RS16040, BD_RS16045, BD_RS16050, BD_RS16530, BD_RS16570, BD_RS16955, BD_RS16960, BD_RS16970, BD_RS16975 -> Mostly uncharacterized, incl. Endonuclease I, and SNase-like, OB-fold superfamily
BD_RS02020, rbsC, rbsD, rbsA, rbsB, BD_RS02050, BD_RS04445, Bd2631, BD_RS12020, xdhA, xdhB, XdhC, phaz, BD_RS16570, BD_RS16955, BD_RS16960, BD_RS16970, BD_RS16975 -> Mixed, incl. Aldehyde oxidase/xanthine dehydrogenase, and ABC transporter, permease
Bd2631, BD_RS12020, xdhA, xdhB, XdhC, phaz, BD_RS16570, BD_RS16955, BD_RS16960, BD_RS16970, BD_RS16975 -> Mixed, incl. Aldehyde oxidase/xanthine dehydrogenase, and Peptidase M28
Bd2631, BD_RS12020, xdhA, xdhB, XdhC, BD_RS16570 -> Mixed, incl. Aldehyde oxidase/xanthine dehydrogenase, and Peptidase M28
phaz, BD_RS16955, BD_RS16960, BD_RS16970, BD_RS16975 -> Mixed, incl. Aminopeptidase, and Extracellular region
BD_RS02020, rbsC, rbsD, rbsA, rbsB -> ABC transporter, permease, and ABC transporter
